# Phenylalanine metabolism - Catenibacterium mitsuokai
KEGG pathway cmit00360
Organism: Catenibacterium mitsuokai (Prokaryotes > Bacteria > other Bacillota > Catenibacterium)
The steps and any description are KEGG's general ones. This genome's genes are matched to them by orthology.
Class: Metabolism > Amino acid metabolism

Reactions
* (3S)-3-Hydroxyadipyl-CoA => 3-Oxoadipyl-CoA. (3S)-3-Hydroxyadipyl-CoA + NAD+ <=> 3-Oxoadipyl-CoA + NADH + H+ (R06941, EC 1.1.1.157). Catalysed by 3-hydroxybutyryl-CoA dehydrogenase: NQ499_03800.
* trans-Cinnamate => Phenylpropanoate. Phenylpropanoate + NAD+ <=> trans-Cinnamate + NADH + H+ (R02252, EC 1.3.1.31). Catalysed by 2-enoate reductase: NQ499_09855.
* Phenylpyruvate <=> L-Phenylalanine. L-Phenylalanine + 2-Oxoglutarate <=> Phenylpyruvate + L-Glutamate (R00694, EC 2.6.1.9). Catalysed by histidinol-phosphate aminotransferase: hisC (NQ499_02645).

Compounds on the reference map, across all species
Pyruvate; Acetyl-CoA; Succinate; L-Phenylalanine; L-Tyrosine; Acetaldehyde; Succinyl-CoA; Fumarate; Phenylpyruvate; trans-Cinnamate; Benzoyl-CoA; Phenylacetyl-CoA; 2-Hydroxy-2,4-pentadienoate; Phenylacetaldehyde; 4-Hydroxyphenylacetate; 3-(2-Hydroxyphenyl)propanoate; trans-2-Hydroxycinnamate; alpha-Oxo-benzeneacetic acid; 3-Oxoadipyl-CoA; D-Phenylalanine; 2-Phenylacetamide; 2-Hydroxy-3-phenylpropenoate; N-Acetyl-L-phenylalanine; 4-Hydroxy-2-oxopentanoate; 3-(2,3-Dihydroxyphenyl)propanoate; Phenylacetylglutamine; 2-Hydroxy-6-oxonona-2,4-diene-1,9-dioate; Phenethylamine; 3-Hydroxyphenylacetate; Phenylacetylglycine; Phenyllactate; Phenylpropanoate; 2-Hydroxyphenylacetate; Phenylethyl alcohol; 2,6-Dihydroxyphenylacetate; Phenylacetic acid; 3-(3-Hydroxyphenyl)propanoic acid; cis-3-(Carboxy-ethyl)-3,5-cyclo-hexadiene-1,2-diol; trans-3-Hydroxycinnamate; cis-3-(3-Carboxyethenyl)-3,5-cyclohexadiene-1,2-diol; trans-2,3-Dihydroxycinnamate; 2-Hydroxy-6-ketononatrienedioate; 5-Carboxy-2-pentenoyl-CoA; (3S)-3-Hydroxyadipyl-CoA; Phenylglyoxylyl-CoA; 3-Oxo-5,6-dehydrosuberyl-CoA; 3-Oxo-5,6-dehydrosuberyl-CoA semialdehyde; 2-Oxepin-2(3H)-ylideneacetyl-CoA; 2-(1,2-Epoxy-1,2-dihydrophenyl)acetyl-CoA

Related pathways
* Glycolysis / Gluconeogenesis; Citrate cycle (TCA cycle); Tyrosine metabolism; Phenylalanine, tyrosine and tryptophan biosynthesis
